Glycolysis / Gluconeogenesis - Aquitalea magnusonii
KEGG pathway amah00010
Organism: Aquitalea magnusonii (Prokaryotes > Bacteria > Betaproteobacteria > Aquitalea)
Projected from a reference pathway through KEGG orthologs, so not all of it need apply to this organism.
Class: Metabolism > Carbohydrate metabolism

Glycolysis (Embden-Meyerhof pathway), glucose => pyruvate (module M00001, complete in this genome)
1) alpha-D-Glucose => alpha-D-Glucose 6-phosphate. ATP + alpha-D-Glucose <=> ADP + alpha-D-Glucose 6-phosphate (R01786, EC 2.7.1.2). Catalysed by glucokinase: DLM_4148.
2) alpha-D-Glucose 6-phosphate <=> D-Fructose 6-phosphate (R13199, EC 5.3.1.9). Catalysed by glucose-6-phosphate isomerase: DLM_4150, DLM_1984.
3) D-Fructose 6-phosphate => D-Fructose 1,6-bisphosphate. ATP + D-Fructose 6-phosphate <=> ADP + D-Fructose 1,6-bisphosphate (R00756, EC 2.7.1.11). Catalysed by ATP-dependent phosphofructokinase / diphosphate-dependent phosphofructokinase: DLM_0690.
4) D-Fructose 1,6-bisphosphate <=> Glycerone phosphate + D-Glyceraldehyde 3-phosphate (R01068, EC 4.1.2.13). Catalysed by fructose-bisphosphate aldolase, class II: DLM_4034.
5) Glycerone phosphate <=> D-Glyceraldehyde 3-phosphate. D-Glyceraldehyde 3-phosphate <=> Glycerone phosphate (R01015, EC 5.3.1.1). Catalysed by triosephosphate isomerase (TIM): DLM_0047.
6) D-Glyceraldehyde 3-phosphate <=> 3-Phospho-D-glyceroyl phosphate. D-Glyceraldehyde 3-phosphate + Orthophosphate + NAD+ <=> 3-Phospho-D-glyceroyl phosphate + NADH + H+ (R01061, EC 1.2.1.12). Catalysed by glyceraldehyde 3-phosphate dehydrogenase (phosphorylating): DLM_4037, DLM_3750.
7) 3-Phospho-D-glyceroyl phosphate <=> 3-Phospho-D-glycerate. ATP + 3-Phospho-D-glycerate <=> ADP + 3-Phospho-D-glyceroyl phosphate (R01512, EC 2.7.2.3). Catalysed by phosphoglycerate kinase: DLM_4036.
8) 3-Phospho-D-glycerate <=> 2-Phospho-D-glycerate. 2-Phospho-D-glycerate <=> 3-Phospho-D-glycerate (R01518, EC 5.4.2.11, 5.4.2.12). Catalysed by 2,3-bisphosphoglycerate-independent phosphoglycerate mutase: DLM_0236; 2,3-bisphosphoglycerate-dependent phosphoglycerate mutase: DLM_2266.
9) 2-Phospho-D-glycerate <=> Phosphoenolpyruvate. 2-Phospho-D-glycerate <=> Phosphoenolpyruvate + H2O (R00658, EC 4.2.1.11). Catalysed by enolase 1/2/3: DLM_2909.
10) Phosphoenolpyruvate => Pyruvate. ATP + Pyruvate <=> ADP + Phosphoenolpyruvate (R00200, EC 2.7.1.40). Catalysed by pyruvate kinase: DLM_3912.

Pyruvate oxidation, pyruvate => acetyl-CoA (module M00307, complete in this genome)
1) Pyruvate + Thiamin diphosphate => 2-(alpha-Hydroxyethyl)thiamine diphosphate. Pyruvate + Thiamin diphosphate <=> 2-(alpha-Hydroxyethyl)thiamine diphosphate + CO2 (R00014, EC 1.2.4.1). Catalysed by pyruvate dehydrogenase E1 component: DLM_3773.
2) 2-(alpha-Hydroxyethyl)thiamine diphosphate + Enzyme N6-(lipoyl)lysine <=> [Dihydrolipoyllysine-residue acetyltransferase] S-acetyldihydrolipoyllysine + Thiamin diphosphate (R03270, EC 1.2.4.1). Catalysed by pyruvate dehydrogenase E1 component: DLM_3773.
3) [Dihydrolipoyllysine-residue acetyltransferase] S-acetyldihydrolipoyllysine <=> Acetyl-CoA + Enzyme N6-(dihydrolipoyl)lysine. Acetyl-CoA + Enzyme N6-(dihydrolipoyl)lysine <=> CoA + [Dihydrolipoyllysine-residue acetyltransferase] S-acetyldihydrolipoyllysine (R02569, EC 2.3.1.12). Catalysed by pyruvate dehydrogenase E2 component (dihydrolipoyllysine-residue acetyltransferase): DLM_3772.
- Alternative to steps 1-3: Pyruvate => Acetyl-CoA. Pyruvate + CoA + NAD+ <=> Acetyl-CoA + CO2 + NADH + H+ (R00209, EC 1.2.1.104). Catalysed by pyruvate dehydrogenase E1 component: DLM_3773; dihydrolipoyl dehydrogenase: DLM_3771, DLM_0358; pyruvate dehydrogenase E2 component (dihydrolipoyllysine-residue acetyltransferase): DLM_3772.
4) Enzyme N6-(dihydrolipoyl)lysine <=> Enzyme N6-(lipoyl)lysine. Enzyme N6-(dihydrolipoyl)lysine + NAD+ <=> Enzyme N6-(lipoyl)lysine + NADH + H+ (R07618, EC 1.8.1.4). Catalysed by dihydrolipoyl dehydrogenase: DLM_3771, DLM_0358.

Further reactions
- D-Fructose 1,6-bisphosphate => D-Fructose 6-phosphate. D-Fructose 1,6-bisphosphate + H2O <=> D-Fructose 6-phosphate + Orthophosphate (R00762, EC 3.1.3.11). Catalysed by fructose-1,6-bisphosphatase I: DLM_2023.
- alpha-D-Glucose <=> beta-D-Glucose (R01602, EC 5.1.3.3). Catalysed by aldose 1-epimerase: DLM_3591.
- beta-D-Glucose => beta-D-Glucose 6-phosphate. ATP + beta-D-Glucose <=> ADP + beta-D-Glucose 6-phosphate (R01600, EC 2.7.1.2). Catalysed by glucokinase: DLM_4148.
- alpha-D-Glucose 6-phosphate <=> beta-D-Glucose 6-phosphate (R02739, EC 5.1.3.15, 5.3.1.9). Catalysed by glucose-6-phosphate 1-epimerase: DLM_3932; glucose-6-phosphate isomerase: DLM_4150, DLM_1984.
- alpha-D-Glucose 6-phosphate <=> beta-D-Fructose 6-phosphate (R02740, EC 5.3.1.9). Catalysed by glucose-6-phosphate isomerase: DLM_4150, DLM_1984.
- D-Fructose 6-phosphate <=> D-Fructose 1,6-bisphosphate. Diphosphate + D-Fructose 6-phosphate <=> Orthophosphate + D-Fructose 1,6-bisphosphate (R00764, EC 2.7.1.90). Catalysed by ATP-dependent phosphofructokinase / diphosphate-dependent phosphofructokinase: DLM_0690.
- Pyruvate <=> Phosphoenolpyruvate. ATP + Pyruvate + H2O <=> AMP + Phosphoenolpyruvate + Orthophosphate (R00199, EC 2.7.9.2). Catalysed by pyruvate, water dikinase: DLM_3159.
- Acetate => Acetyl-CoA. ATP + Acetate + CoA <=> AMP + Diphosphate + Acetyl-CoA (R00235, EC 6.2.1.1). Catalysed by acetyl-CoA synthetase: DLM_0667.
- Acetaldehyde <=> Acetate. Acetaldehyde + NADP+ + H2O <=> Acetate + NADPH + H+ (R00711, EC 1.2.1.-). Catalysed by aldehyde dehydrogenase: DLM_2378.
- Ethanol <=> Acetaldehyde. Ethanol + NAD+ <=> Acetaldehyde + NADH + H+ (R00754, EC 1.1.1.1). Catalysed by S-(hydroxymethyl)glutathione dehydrogenase / alcohol dehydrogenase: DLM_4062; acetaldehyde dehydrogenase / alcohol dehydrogenase: DLM_3152; alcohol dehydrogenase: DLM_2491, DLM_2974.
- D-Glucose 1-phosphate => alpha-D-Glucose. D-Glucose 1-phosphate + H2O <=> alpha-D-Glucose + Orthophosphate (R00947, EC 3.1.3.10). Catalysed by glucose-1-phosphatase: DLM_0645.
- D-Glucose 1-phosphate <=> alpha-D-Glucose 6-phosphate (R00959, EC 5.4.2.2). Catalysed by phosphomannomutase / phosphoglucomutase: DLM_1866.
- D-Glucose => alpha-D-Glucose 6-phosphate. Protein N(pi)-phospho-L-histidine + D-Glucose <=> Protein histidine + alpha-D-Glucose 6-phosphate (R02738, EC 2.7.1.199). Catalysed by glucose PTS system EIICB or EIICBA component: DLM_3348.
- Salicin 6-phosphate => beta-D-Glucose 6-phosphate. Salicin 6-phosphate + H2O <=> Salicyl alcohol + beta-D-Glucose 6-phosphate (R05134, EC 3.2.1.86). Catalysed by 6-phospho-beta-glucosidase: DLM_3116.
- Arbutin 6-phosphate => beta-D-Glucose 6-phosphate. Arbutin 6-phosphate + H2O <=> Hydroquinone + beta-D-Glucose 6-phosphate (R05133, EC 3.2.1.86). Catalysed by 6-phospho-beta-glucosidase: DLM_3116.

Modules complete in this genome
- Glycolysis, core module involving three-carbon compounds (M00002)
- Glycolysis (Embden-Meyerhof pathway), glucose => pyruvate (M00001)
- Pyruvate oxidation, pyruvate => acetyl-CoA (M00307)
